tRNA modification in Atlantibacter hermannii ATCC 33651

Genome GCF_008064855.1 (Gammaproteobacteria); 42 of 67 orthologous groups present.

- DusA, tRNA-dihydrouridine synthase (COG0042; EC 1.3.1.91): FV157_RS06475 (WP_148051964.1, 332 aa), FV157_RS10240 (WP_002437502.1, 327 aa), FV157_RS15050 (WP_002463231.1, 318 aa)
- MiaA, tRNA A37 N6-isopentenylltransferase MiaA (COG0324; EC 2.5.1.75): FV157_RS05895 (WP_043866059.1, 316 aa)
- MiaB, tRNA A37 methylthiotransferase MiaB (COG0621; EC 2.8.4.3): FV157_RS01905 (WP_148051606.1, 474 aa), FV157_RS15310 (WP_043864916.1, 442 aa)
- MiaE, tRNA isopentenyl-2-thiomethyl-A37 hydroxylase MiaE (COG4445): FV157_RS10550 (WP_043866478.1, 255 aa)
- TsaB, tRNA A37 threonylcarbamoyladenosine modification protein TsaB (COG1214): FV157_RS16520 (WP_002462843.1, 231 aa)
- TsaC, tRNA A37 threonylcarbamoyladenosine synthetase subunit TsaC/SUA5/YrdC (COG0009; EC 2.7.7.87): FV157_RS10140 (WP_002438672.1, 190 aa), FV157_RS19365 (WP_043865254.1, 206 aa)
- TsaD, tRNA A37 threonylcarbamoyltransferase TsaD (COG0533; EC 2.3.1.234): FV157_RS11350 (WP_002438157.1, 337 aa)
- TsaE, tRNA A37 threonylcarbamoyladenosine biosynthesis protein TsaE (COG0802): FV157_RS05910 (WP_002434117.1, 160 aa)
- TcdA, tRNA A37 threonylcarbamoyladenosine dehydratase (COG1179): FV157_RS03990 (WP_043866545.1, 268 aa)
- TrmB, tRNA G46 N7-methylase TrmB (COG0220; EC 2.1.1.33): FV157_RS11650 (WP_040460109.1, 239 aa)
- TrmD, tRNA G37 N-methylase TrmD (COG0336; EC 2.1.1.228): FV157_RS03155 (WP_002437769.1, 255 aa)
- MnmA, tRNA U34 2-thiouridine synthase MnmA/TrmU, contains the PP-loop ATPase domain (COG0482; EC 2.8.1.13): FV157_RS16695 (WP_148052705.1, 368 aa)
- MnmC, tRNA U34 5-methylaminomethyl-2-thiouridine-forming methyltransferase MnmC (COG4121; EC 2.1.1.61): FV157_RS14160 (WP_187272697.1, 671 aa)
- MnmE, tRNA U34 5-carboxymethylaminomethyl modifying GTPase MnmE/TrmE (COG0486): FV157_RS08170 (WP_002435534.1, 454 aa)
- MnmG, tRNA U34 5-carboxymethylaminomethyl modifying enzyme MnmG/GidA (COG0445): FV157_RS08055 (WP_002435557.1, 629 aa)
- PcnB, tRNA nucleotidyltransferase/poly(A) polymerase (COG0617; EC 2.7.7.72): FV157_RS11370 (WP_040460367.1, 411 aa), FV157_RS11890 (WP_206742522.1, 465 aa)
- QueA, S-adenosylmethionine:tRNA-ribosyltransferase-isomerase (queuine synthetase) (COG0809; EC 2.4.99.17): FV157_RS12930 (WP_142984726.1, 354 aa)
- QueC, 7-cyano-7-deazaguanine synthase (queuosine biosynthesis) (COG0603; EC 6.3.4.20): FV157_RS13185 (WP_043866702.1, 231 aa)
- QueD, 6-pyruvoyl-tetrahydropterin synthase (COG0720; EC 4.1.2.50): FV157_RS03830 (WP_002434636.1, 120 aa)
- QueE, 7-carboxy-7-deazaguanine synthase NrdG/QueE (COG0602; EC:4.3.99.3): FV157_RS03835 (WP_002434635.1, 223 aa), FV157_RS10485 (WP_002437451.1, 154 aa)
- QueFC, NADPH-dependent 7-cyano-7-deazaguanine reductase QueF, C-terminal domain (COG0780; EC 1.7.1.13): FV157_RS03935 (WP_148051783.1, 281 aa)
- QueG, Epoxyqueuosine reductase QueG (queuosine biosynthesis) (COG1600; EC 1.17.99.6): FV157_RS05920 (WP_148051920.1, 379 aa)
- SelU, tRNA 2-selenouridine synthase SelU, contains rhodanese domain (COG2603; EC 2.5.1.-): FV157_RS02720 (WP_148051675.1, 379 aa)
- SpoU, tRNA G18 (ribose-2'-O)-methylase SpoU (COG0566; EC 2.1.1.34): FV157_RS03005 (WP_148051694.1, 349 aa), FV157_RS05850 (WP_002434138.1, 243 aa), FV157_RS07755 (WP_002436666.1, 242 aa)
- TadA, tRNA(Arg) A34 adenosine deaminase TadA (COG0590; EC 3.5.4.33): FV157_RS02885 (WP_002438082.1, 166 aa)
- RluF, tRNA(Tyr)-35 pseudouridylate synthase RluF (COG1187): FV157_RS06600 (WP_002438407.1, 291 aa), FV157_RS14865 (WP_148052566.1, 235 aa), FV157_RS16705 (WP_148052707.1, 210 aa), FV157_RS19360 (WP_002437339.1, 294 aa)
- Tgt, Queuine/archaeosine tRNA-ribosyltransferase (COG0343; EC 2.4.2.29): FV157_RS12935 (WP_002437045.1, 375 aa)
- TilS, tRNA(Ile)-lysidine synthase TilS/MesJ or tRNA-C32 2-thiocytidine synthase TtcA (COG0037; EC 6.3.4.19;EC 2.8.1.-): FV157_RS12130 (WP_187272732.1, 434 aa), FV157_RS19135 (WP_148052946.1, 310 aa)
- TmcA, tRNA(Met) C34 N-acetyltransferase TmcA (COG1444; EC 2.3.1.193): FV157_RS13600 (WP_148052460.1, 674 aa)
- Trm4, tRNA-C34 or C48 C5-methylase Trm4/Trm9 (COG0144; EC:2.1.1.229;EC 2.1.1.-): FV157_RS10110 (WP_002438678.1, 430 aa), FV157_RS16375 (WP_148052677.1, 478 aa)
- Trm7, tRNA-C32/G34 (ribose-2'-O)-methylase Trm7 (COG0293; EC 2.1.1.205): FV157_RS05415 (WP_040459605.1, 209 aa)
- TrmA, tRNA/tmRNA/rRNA uracil-C5-methylase, TrmA/RlmC/RlmD family (COG2265; EC 2.1.1.35;EC 2.1.1.189;EC 2.1.1.190): FV157_RS03880 (WP_148051779.1, 433 aa), FV157_RS07315 (WP_148052012.1, 368 aa), FV157_RS15425 (WP_148052613.1, 375 aa)
- TrmJ, tRNA-C32,U32 (ribose-2'-O)-methylase TrmJ or a related methyltransferase (COG0565; EC 2.1.1.200): FV157_RS05105 (WP_002434288.1, 228 aa), FV157_RS13355 (WP_148052446.1, 247 aa)
- CmoM, tRNA-U34 5-carboxymethoxyuridine methylase CmoM (COG2227; EC:2.1.1.-): FV157_RS01060 (WP_187272710.1, 599 aa), FV157_RS14580 (WP_148052530.1, 244 aa)
- TapT, tRNA-U47 aminocarboxypropyltransferase TapT (COG1187; EC:2.5.1.25): FV157_RS06600 (WP_002438407.1, 291 aa), FV157_RS14865 (WP_148052566.1, 235 aa), FV157_RS16705 (WP_148052707.1, 210 aa), FV157_RS19360 (WP_002437339.1, 294 aa)
- TrmL, tRNA(Leu) C34 or U34 (ribose-2'-O)-methylase TrmL, contains SPOUT domain (COG0219; EC 2.1.1.207): FV157_RS07550 (WP_148052021.1, 157 aa)
- TrmN6, tRNA1(Val) A37 N6-methylase TrmN6 (COG4123; EC 2.1.1.223): FV157_RS02985 (WP_040460344.1, 244 aa)
- TrmO, tRNA (Thr-GGU) A37 N6-methylase (COG1720; EC 2.1.1.-): FV157_RS12170 (WP_148052342.1, 235 aa)
- Trm14, tRNA-G6 N2-methylase Trm14 (COG0116; EC 2.1.1.256): FV157_RS15780 (WP_148052640.1, 705 aa)
- TruA, tRNA-U38,U39,U40 pseudouridine synthase TruA (COG0101; EC 5.4.99.12): FV157_RS14185 (WP_002463497.1, 270 aa)
- TruB, tRNA-U55 pseudouridine synthase TruB (COG0130; EC 5.4.99.25): FV157_RS05360 (WP_148051892.1, 314 aa)
- TruD, tRNA(Glu) U13 pseudouridine synthase TruD (COG0585; EC 5.4.99.27): FV157_RS03765 (WP_148051770.1, 349 aa)
Not found in this genome: Bud32 (COG3642), Pcc1 (COG2892), Trm11 (COG1041), CCA1 (COG1746), Cgi121 (COG1617), Gcd14 (COG2519), Pus10 (COG1258), SEN2 (COG1676), Tan1 (COG1818), Thg1 (COG4021), TiaS (COG1571), TmcAL (COG1323), Trl1 (COG5324), Trm5 (COG2520), TrmFO (COG1206), Dcm (COG0270), CmoB (COG0500), TrmK (COG2384), TrmR (COG4122), TrmY (COG1901), Trm1 (COG1867), Trm10 (COG2419), Tyw1 (COG0731), Tyw3 (COG1590),  (COG2117)
